Dioxin degradation - Methylocella silvestris
KEGG pathway msl00621
Organism: Methylocella silvestris (Prokaryotes > Bacteria > Alphaproteobacteria > Methylocella)
Genes are placed on KEGG's reference pathway by orthology. The organism may not use every step.
Class: Metabolism > Xenobiotics biodegradation and metabolism

Dioxins and dioxin-like compounds, including PCDDs, PCDFs and PCBs, are persistent organic pollutants (POPs) that are resistant to environmental degradation. However, POPs can be degraded by certain microorganisms with acquisition of a novel set of enzymes, such as biphenyl degradation by Paraburkholderia xenovorans LB400 involving four novel enzymes encoded in operon-like structures. DDT, another POP, and carbazol are also known to be degraded in similar pathways.

Reactions
  2-Hydroxy-2,4-pentadienoate => 4-Hydroxy-2-oxopentanoate. 2-Hydroxy-2,4-pentadienoate + H2O <=> 4-Hydroxy-2-oxopentanoate (R02601, EC 4.2.1.80). Catalysed by 2-keto-4-pentenoate hydratase: Msil_1477, Msil_3399.
  4-Hydroxy-2-oxopentanoate => Pyruvate + Acetaldehyde. Acetaldehyde + Pyruvate <=> 4-Hydroxy-2-oxopentanoate (R00750, EC 4.1.3.39). Catalysed by 4-hydroxy 2-oxovalerate aldolase: Msil_1479.
  Acetaldehyde => Acetyl-CoA. Acetaldehyde + CoA + NAD+ <=> Acetyl-CoA + NADH + H+ (R00228, EC 1.2.1.10). Catalysed by acetaldehyde dehydrogenase: Msil_1478.
  2-Hydroxymuconate <=> gamma-Oxalocrotonate (R03966, EC 5.3.2.6). Catalysed by 4-oxalocrotonate tautomerase: Msil_1419, Msil_1481.
  gamma-Oxalocrotonate => 2-Hydroxy-2,4-pentadienoate. gamma-Oxalocrotonate <=> 2-Hydroxy-2,4-pentadienoate + CO2 (R02602, EC 4.1.1.77). Catalysed by 2-oxo-3-hexenedioate decarboxylase: Msil_1480.
